A KEGG organism pathway
Organism: Marinobacter psychrophilus (Prokaryotes > Bacteria > other Gammaproteobacteria > Marinobacter)
Derived from the reference map by orthology, which does not show that the pathway is active here.

## Reaction sequence 1
(1) Palmitoyl-CoA => trans-Hexadec-2-enoyl-CoA. Palmitoyl-CoA + FAD <=> trans-Hexadec-2-enoyl-CoA + FADH2 (R01279, EC 1.3.8.7, 1.3.8.8, 1.3.99.-). Catalysed by acyl-CoA dehydrogenase: ABA45_10665, ABA45_12385, ABA45_15115; long-chain-acyl-CoA dehydrogenase: ABA45_12125; acyl-CoA dehydrogenase: fadE (ABA45_16900), ABA45_17405.
(2) trans-Hexadec-2-enoyl-CoA <=> (S)-3-Hydroxyhexadecanoyl-CoA. (S)-3-Hydroxyhexadecanoyl-CoA <=> trans-Hexadec-2-enoyl-CoA + H2O (R04738, EC 4.2.1.17). Catalysed by enoyl-CoA hydratase: ABA45_15595; 3-hydroxyacyl-CoA dehydrogenase / enoyl-CoA hydratase / 3-hydroxybutyryl-CoA epimerase / enoyl-CoA isomerase: fadB (ABA45_08125); enoyl-CoA hydratase: ABA45_17810.
(3) (S)-3-Hydroxyhexadecanoyl-CoA <=> 3-Oxopalmitoyl-CoA. (S)-3-Hydroxyhexadecanoyl-CoA + NAD+ <=> 3-Oxopalmitoyl-CoA + NADH + H+ (R04737, EC 1.1.1.35). Catalysed by 3-hydroxyacyl-CoA dehydrogenase / enoyl-CoA hydratase / 3-hydroxybutyryl-CoA epimerase / enoyl-CoA isomerase: fadB; 3-hydroxyacyl-CoA dehydrogenase: ABA45_15035.
(4) 3-Oxopalmitoyl-CoA <=> Tetradecanoyl-CoA + Acetyl-CoA. Tetradecanoyl-CoA + Acetyl-CoA <=> CoA + 3-Oxopalmitoyl-CoA (R03991, EC 2.3.1.16). Catalysed by acetyl-CoA acyltransferase: fadA (ABA45_08130), ABA45_15030.
(5) Tetradecanoyl-CoA => trans-Tetradec-2-enoyl-CoA. Tetradecanoyl-CoA + FAD <=> trans-Tetradec-2-enoyl-CoA + FADH2 (R03990, EC 1.3.8.7, 1.3.8.8, 1.3.99.-). Catalysed by acyl-CoA dehydrogenase: ABA45_10665, ABA45_12385, ABA45_15115; long-chain-acyl-CoA dehydrogenase: ABA45_12125; acyl-CoA dehydrogenase: fadE, ABA45_17405.
(6) trans-Tetradec-2-enoyl-CoA <=> (S)-3-Hydroxytetradecanoyl-CoA. (S)-3-Hydroxytetradecanoyl-CoA <=> trans-Tetradec-2-enoyl-CoA + H2O (R04740, EC 4.2.1.17). Catalysed by enoyl-CoA hydratase: ABA45_15595; 3-hydroxyacyl-CoA dehydrogenase / enoyl-CoA hydratase / 3-hydroxybutyryl-CoA epimerase / enoyl-CoA isomerase: fadB; enoyl-CoA hydratase: ABA45_17810.
(7) (S)-3-Hydroxytetradecanoyl-CoA <=> 3-Oxotetradecanoyl-CoA. (S)-3-Hydroxytetradecanoyl-CoA + NAD+ <=> 3-Oxotetradecanoyl-CoA + NADH (R04739, EC 1.1.1.35). Catalysed by 3-hydroxyacyl-CoA dehydrogenase / enoyl-CoA hydratase / 3-hydroxybutyryl-CoA epimerase / enoyl-CoA isomerase: fadB; 3-hydroxyacyl-CoA dehydrogenase: ABA45_15035.
(8) 3-Oxotetradecanoyl-CoA <=> Lauroyl-CoA + Acetyl-CoA. Lauroyl-CoA + Acetyl-CoA <=> CoA + 3-Oxotetradecanoyl-CoA (R03858, EC 2.3.1.16). Catalysed by acetyl-CoA acyltransferase: fadA, ABA45_15030.
(9) Lauroyl-CoA => 2-trans-Dodecenoyl-CoA. Lauroyl-CoA + FAD <=> 2-trans-Dodecenoyl-CoA + FADH2 (R03857, EC 1.3.8.7, 1.3.8.8, 1.3.99.-). Catalysed by acyl-CoA dehydrogenase: ABA45_10665, ABA45_12385, ABA45_15115; long-chain-acyl-CoA dehydrogenase: ABA45_12125; acyl-CoA dehydrogenase: fadE, ABA45_17405.
(10) 2-trans-Dodecenoyl-CoA <=> (S)-3-Hydroxydodecanoyl-CoA. (S)-3-Hydroxydodecanoyl-CoA <=> 2-trans-Dodecenoyl-CoA + H2O (R04170, EC 4.2.1.17). Catalysed by enoyl-CoA hydratase: ABA45_15595; 3-hydroxyacyl-CoA dehydrogenase / enoyl-CoA hydratase / 3-hydroxybutyryl-CoA epimerase / enoyl-CoA isomerase: fadB; enoyl-CoA hydratase: ABA45_17810.
(11) (S)-3-Hydroxydodecanoyl-CoA <=> 3-Oxododecanoyl-CoA. (S)-3-Hydroxydodecanoyl-CoA + NAD+ <=> 3-Oxododecanoyl-CoA + NADH + H+ (R04741, EC 1.1.1.35). Catalysed by 3-hydroxyacyl-CoA dehydrogenase / enoyl-CoA hydratase / 3-hydroxybutyryl-CoA epimerase / enoyl-CoA isomerase: fadB; 3-hydroxyacyl-CoA dehydrogenase: ABA45_15035.
(12) 3-Oxododecanoyl-CoA <=> Decanoyl-CoA + Acetyl-CoA. Decanoyl-CoA + Acetyl-CoA <=> CoA + 3-Oxododecanoyl-CoA (R04742, EC 2.3.1.16). Catalysed by acetyl-CoA acyltransferase: fadA, ABA45_15030.
(13) Decanoyl-CoA => trans-Dec-2-enoyl-CoA. Decanoyl-CoA + FAD <=> trans-Dec-2-enoyl-CoA + FADH2 (R04754, EC 1.3.8.7, 1.3.8.8, 1.3.99.-). Catalysed by acyl-CoA dehydrogenase: ABA45_10665, ABA45_12385, ABA45_15115; long-chain-acyl-CoA dehydrogenase: ABA45_12125; acyl-CoA dehydrogenase: fadE, ABA45_17405.
(14) trans-Dec-2-enoyl-CoA <=> (S)-Hydroxydecanoyl-CoA. (S)-Hydroxydecanoyl-CoA <=> trans-Dec-2-enoyl-CoA + H2O (R04744, EC 4.2.1.17). Catalysed by enoyl-CoA hydratase: ABA45_15595; 3-hydroxyacyl-CoA dehydrogenase / enoyl-CoA hydratase / 3-hydroxybutyryl-CoA epimerase / enoyl-CoA isomerase: fadB; enoyl-CoA hydratase: ABA45_17810.
(15) (S)-Hydroxydecanoyl-CoA <=> 3-Oxodecanoyl-CoA. (S)-Hydroxydecanoyl-CoA + NAD+ <=> 3-Oxodecanoyl-CoA + NADH + H+ (R04743, EC 1.1.1.35). Catalysed by 3-hydroxyacyl-CoA dehydrogenase: ABA45_15035.
(16) 3-Oxodecanoyl-CoA <=> Octanoyl-CoA + Acetyl-CoA. Octanoyl-CoA + Acetyl-CoA <=> CoA + 3-Oxodecanoyl-CoA (R03778, EC 2.3.1.16). Catalysed by acetyl-CoA acyltransferase: fadA, ABA45_15030.
(17) Octanoyl-CoA => trans-Oct-2-enoyl-CoA. Octanoyl-CoA + FAD <=> trans-Oct-2-enoyl-CoA + FADH2 (R03777, EC 1.3.8.7, 1.3.8.8, 1.3.99.-). Catalysed by acyl-CoA dehydrogenase: ABA45_10665, ABA45_12385, ABA45_15115; long-chain-acyl-CoA dehydrogenase: ABA45_12125; acyl-CoA dehydrogenase: fadE, ABA45_17405.
(18) trans-Oct-2-enoyl-CoA <=> (S)-3-Hydroxyoctanoyl-CoA. (S)-3-Hydroxyoctanoyl-CoA <=> trans-Oct-2-enoyl-CoA + H2O (R04746, EC 4.2.1.17). Catalysed by enoyl-CoA hydratase: ABA45_15595; 3-hydroxyacyl-CoA dehydrogenase / enoyl-CoA hydratase / 3-hydroxybutyryl-CoA epimerase / enoyl-CoA isomerase: fadB; enoyl-CoA hydratase: ABA45_17810.
(19) (S)-3-Hydroxyoctanoyl-CoA <=> 3-Oxooctanoyl-CoA. (S)-3-Hydroxyoctanoyl-CoA + NAD+ <=> 3-Oxooctanoyl-CoA + NADH + H+ (R04745, EC 1.1.1.35). Catalysed by 3-hydroxyacyl-CoA dehydrogenase / enoyl-CoA hydratase / 3-hydroxybutyryl-CoA epimerase / enoyl-CoA isomerase: fadB; 3-hydroxyacyl-CoA dehydrogenase: ABA45_15035.
(20) 3-Oxooctanoyl-CoA <=> Hexanoyl-CoA + Acetyl-CoA. Hexanoyl-CoA + Acetyl-CoA <=> CoA + 3-Oxooctanoyl-CoA (R04747, EC 2.3.1.16). Catalysed by acetyl-CoA acyltransferase: fadA, ABA45_15030.
(21) Hexanoyl-CoA => trans-Hex-2-enoyl-CoA. Hexanoyl-CoA + FAD <=> trans-Hex-2-enoyl-CoA + FADH2 (R04751, EC 1.3.8.7, 1.3.8.8, 1.3.99.-). Catalysed by acyl-CoA dehydrogenase: ABA45_10665, ABA45_12385, ABA45_15115; long-chain-acyl-CoA dehydrogenase: ABA45_12125; acyl-CoA dehydrogenase: fadE, ABA45_17405.
(22) trans-Hex-2-enoyl-CoA <=> (S)-Hydroxyhexanoyl-CoA. (S)-Hydroxyhexanoyl-CoA <=> trans-Hex-2-enoyl-CoA + H2O (R04749, EC 4.2.1.17). Catalysed by enoyl-CoA hydratase: ABA45_15595; 3-hydroxyacyl-CoA dehydrogenase / enoyl-CoA hydratase / 3-hydroxybutyryl-CoA epimerase / enoyl-CoA isomerase: fadB.
(23) (S)-Hydroxyhexanoyl-CoA <=> 3-Oxohexanoyl-CoA. (S)-Hydroxyhexanoyl-CoA + NAD+ <=> 3-Oxohexanoyl-CoA + NADH + H+ (R04748, EC 1.1.1.35). Catalysed by 3-hydroxyacyl-CoA dehydrogenase / enoyl-CoA hydratase / 3-hydroxybutyryl-CoA epimerase / enoyl-CoA isomerase: fadB; 3-hydroxyacyl-CoA dehydrogenase: ABA45_15035.
(24) 3-Oxohexanoyl-CoA <=> Butanoyl-CoA + Acetyl-CoA. Acetyl-CoA + Butanoyl-CoA <=> CoA + 3-Oxohexanoyl-CoA (R01177, EC 2.3.1.16, 2.3.1.9). Catalysed by acetyl-CoA C-acetyltransferase: ABA45_12120, ABA45_12640, ABA45_15265; acetyl-CoA acyltransferase: fadA, ABA45_15030.
(25) Butanoyl-CoA => Crotonoyl-CoA. Butanoyl-CoA + FAD <=> FADH2 + Crotonoyl-CoA (R01175, EC 1.3.8.7, 1.3.99.-). Catalysed by acyl-CoA dehydrogenase: ABA45_10665, ABA45_12385, ABA45_15115; acyl-CoA dehydrogenase: fadE, ABA45_17405.
(26) Crotonoyl-CoA <=> (S)-3-Hydroxybutanoyl-CoA. (S)-3-Hydroxybutanoyl-CoA <=> Crotonoyl-CoA + H2O (R03026, EC 4.2.1.17). Catalysed by enoyl-CoA hydratase: ABA45_15595; 3-hydroxyacyl-CoA dehydrogenase / enoyl-CoA hydratase / 3-hydroxybutyryl-CoA epimerase / enoyl-CoA isomerase: fadB; enoyl-CoA hydratase: ABA45_17810.
(27) (S)-3-Hydroxybutanoyl-CoA <=> Acetoacetyl-CoA. (S)-3-Hydroxybutanoyl-CoA + NAD+ <=> Acetoacetyl-CoA + NADH + H+ (R01975, EC 1.1.1.35). Catalysed by 3-hydroxyacyl-CoA dehydrogenase / enoyl-CoA hydratase / 3-hydroxybutyryl-CoA epimerase / enoyl-CoA isomerase: fadB; 3-hydroxyacyl-CoA dehydrogenase: ABA45_15035.
(28) Acetoacetyl-CoA <=> Acetyl-CoA. 2 Acetyl-CoA <=> CoA + Acetoacetyl-CoA (R00238, EC 2.3.1.16, 2.3.1.9). Catalysed by acetyl-CoA C-acetyltransferase: ABA45_12120, ABA45_12640, ABA45_15265; acetyl-CoA acyltransferase: fadA, ABA45_15030.

## Further reactions
- Hexadecanoic acid <=> Palmitoyl-CoA. ATP + Hexadecanoic acid + CoA <=> AMP + Palmitoyl-CoA + Diphosphate (R01280, EC 6.2.1.3). Catalysed by long-chain-fatty-acid---CoA ligase: ABA45_07785, ABA45_10205, ABA45_15130.
- (S)-3-Hydroxybutanoyl-CoA <=> (R)-3-Hydroxybutanoyl-CoA (R03276, EC 5.1.2.3). Catalysed by 3-hydroxyacyl-CoA dehydrogenase / enoyl-CoA hydratase / 3-hydroxybutyryl-CoA epimerase / enoyl-CoA isomerase: fadB.
- Glutaryl-CoA => Crotonoyl-CoA. Glutaryl-CoA + FAD <=> FADH2 + Crotonoyl-CoA + CO2 (R02487, EC 1.3.8.6). Catalysed by glutaryl-CoA dehydrogenase: ABA45_01505, ABA45_15055.
- cis,cis-3,6-Dodecadienoyl-CoA <=> trans,cis-Lauro-2,6-dienoyl-CoA (R04756, EC 5.3.3.8). Catalysed by 3-hydroxyacyl-CoA dehydrogenase / enoyl-CoA hydratase / 3-hydroxybutyryl-CoA epimerase / enoyl-CoA isomerase: fadB.
- Primary alcohol <=> Aldehyde. Primary alcohol + NAD+ <=> Aldehyde + NADH + H+ (R00623, EC 1.1.1.1). Catalysed by alcohol dehydrogenase: ABA45_07285; S-(hydroxymethyl)glutathione dehydrogenase / alcohol dehydrogenase: ABA45_01150.
- Aldehyde <=> Fatty acid. Aldehyde + NAD+ + H2O <=> Fatty acid + NADH + H+ (R00631, EC 1.2.1.3). Catalysed by aldehyde dehydrogenase (NAD+): ABA45_14505.
- Fatty acid => omega-Hydroxy fatty acid. Fatty acid + Oxygen + 2 Reduced rubredoxin + 2 H+ <=> omega-Hydroxy fatty acid + 2 Oxidized rubredoxin + H2O (R01347, EC 1.14.15.3). Catalysed by alkane 1-monooxygenase: ABA45_07610.
- Oxidized rubredoxin => Reduced rubredoxin. 2 Reduced rubredoxin + NAD+ + H+ <=> 2 Oxidized rubredoxin + NADH (R02000, EC 1.18.1.1). Catalysed by rubredoxin---NAD+ reductase: ABA45_16830.
- Reduced rubredoxin + Alkane => Primary alcohol + Oxidized rubredoxin. Alkane + 2 Reduced rubredoxin + Oxygen + 2 H+ <=> 2 Oxidized rubredoxin + Primary alcohol + H2O (R02281, EC 1.14.15.3). Catalysed by alkane 1-monooxygenase: ABA45_07610.

Name of this pathway: Fatty acid degradation - Marinobacter psychrophilus
KEGG pathway mpq00071
Class: Metabolism > Lipid metabolism

## Modules complete in this genome
- beta-Oxidation, acyl-CoA synthesis (M00086)
- beta-Oxidation (M00087)
